Organism: Capsicum annuum
Source: CannuumCyc enzyme list, placed on PMN pathways by enzyme name (computationally predicted pathway/genome database)

Reactions in order:
1. GMP + H2O => guanosine + phosphate (EC 3.1.3.5)
   no enzyme is linked to this step in the database
2. H+ + H2O + guanosine => ammonium + xanthosine (EC 3.5.4.15)
   no enzyme is linked to this step in the database
3. xanthosine + H2O => D-ribofuranose + xanthine (EC 3.2.2.1)
   no enzyme is linked to this step in the database
4. xanthine + NAD+ + H2O <=> urate + NADH + H+ (EC 1.17.1.4)
   enzyme: xanthine:NAD+ oxidoreductase, encoded by CA11g11870

Genes (1): CA11g11870

The pathway described above is: guanosine nucleotides degradation I

Identifier: PWY-6607
Pathway class: Guanosine Nucleotide Degradation
Part of: superpathway of guanosine nucleotides degradation (plants)
Evidence in the reference record: computational

Summary (from the reference record of this pathway):
General Background The distinction between nucleoside degradation and salvage is not always straight forward. A general rule is that degradation pathways start with the nucleotide forms and convert them to simpler forms, eventually leading to complete mineralization, while salvage pathways start with either the nucleoside or the free base form, and convert those to the nucleotide forms. Nucleotide recycling is achieved by a combination of both types - a nucleotide is partially degraded via a degradation pathway, but the products are shuttled into a salvage pathway rather then towrds complete mineralization. About This Pathway In most plants, purine nucleotides are completely degraded to CO2 and ammonia via the ureides S-allantoin and allantoate. This degradation proceeds via the intermediates xanthine and urate. The initial step of GMP degradation in this pathway is the conversion of GMP to guanosine, which is degraded to xanthine via xanthosine. A different route from guanosine to xanthine is described in pathway guanosine nucleotides degradation II. Studies in tea leaves and cultured Catharanthus roseus cells showed that guanosine deaminase activity was much higher than that of guanine deaminase, indicating that degradation of GMP via the pathway depicted here is likely to be the major route in this plant. However, the guanosine deaminase enzymatic activity has not been reported from other sources. Regardless of the exact steps leading to its formation, xanthine is converted to urate by xanthine dehydrogenase [PMID 14726515], and the latter is converted to S-allantoin as described in urate degradation to allantoin.
